Lipopolysaccharide Biosynthesis / Recycling in Silicibacter lacuscaerulensis ITI 1157
Subsystem of EMBL GEMs Silicibacter lacuscaerulensis ITI 1157, a genome-scale metabolic model of Silicibacter lacuscaerulensis ITI 1157. It holds 11 reactions and 9 genes.
The model file names no subsystems; reactions are grouped by the subsystem or pathway that their identifiers have in BiGG, VMH, KEGG or MetaCyc, so a group may be only a fragment of its pathway.

- D-Arabinose 5-phosphate + H2O + Phosphoenolpyruvate → 3-Deoxy-D-manno-octulosonate 8-phosphate + Phosphate in the cytosol. 3-deoxy -D-manno-octulosonic -acid 8-phosphate synthase (EC 2.5.1.55), encoded by WP_005981649.1.
- H2O + 3-Deoxy-D-manno-octulosonate 8-phosphate → 3-Deoxy-D-manno-2-octulosonate + Phosphate in the cytosol. 3-deoxy-manno-octulosonate-8-phosphatase (EC 3.1.3.45), no gene assigned.
- CTP + 3-Deoxy-D-manno-2-octulosonate → CMP-3-deoxy-D-manno-octulosonate + Diphosphate in the cytosol. 3-deoxy-manno-octulosonate cytidylyltransferase (EC 2.7.7.38), encoded by WP_005979887.1.
- CMP-3-deoxy-D-manno-octulosonate + 2,3,2'3'-Tetrakis(beta-hydroxymyristoyl)-D-glucosaminyl-1,6-beta-D-glucosamine 1,4'-bisphosphate → CMP + H+ + KDO-lipid IV(A) in the cytosol. 3-deoxy-D-manno-octulosonic acid transferase (EC 2.4.99.12), encoded by WP_005984094.1.
- CMP-3-deoxy-D-manno-octulosonate + KDO-lipid IV(A) → CMP + H+ + KDO(2)-lipid IV(A) in the cytosol. 3-deoxy-D-manno-octulosonic acid transferase (EC 2.4.99.13), encoded by WP_005984094.1.
- (R)-3-Hydroxytetradecanoyl-[acyl-carrier protein] + UDP-N-acetyl-D-glucosamine ⇌ Acyl carrier protein + UDP-3-O-(3-hydroxytetradecanoyl)-N-acetylglucosamine in the cytosol. UDP-N-acetylglucosamine acyltransferase (EC 2.3.1.129), encoded by WP_005983288.1 or (WP_005982462.1 and WP_005983288.1).
- H2O + UDP-3-O-(3-hydroxytetradecanoyl)-N-acetylglucosamine → Acetate + UDP-3-O-(3-hydroxytetradecanoyl)-D-glucosamine in the cytosol. UDP-3-O-acetylglucosamine deacetylase (EC 3.5.1.108), encoded by WP_040634204.1.
- (R)-3-Hydroxytetradecanoyl-[acyl-carrier protein] + UDP-3-O-(3-hydroxytetradecanoyl)-D-glucosamine → Acyl carrier protein + H+ + UDP-2,3-bis(3-hydroxytetradecanoyl)glucosamine in the cytosol. UDP-3-O-(3-hydroxymyristoyl)glucosamine acyltransferase (EC 2.3.1.191), encoded by WP_005983146.1.
- 2,3-Bis(3-hydroxytetradecanoyl)-beta-D-glucosaminyl 1-phosphate + UDP-2,3-bis(3-hydroxytetradecanoyl)glucosamine → H+ + Lipid A Disaccharide + UDP in the cytosol. Lipid A disaccaride synthase (EC 2.4.1.182), encoded by WP_005983285.1.
- ATP + Lipid A Disaccharide → ADP + H+ + 2,3,2'3'-Tetrakis(beta-hydroxymyristoyl)-D-glucosaminyl-1,6-beta-D-glucosamine 1,4'-bisphosphate in the cytosol. Tetraacyldisaccharide 4'kinase (EC 2.7.1.130), encoded by WP_005980425.1.
- H2O + UDP-2,3-bis(3-hydroxytetradecanoyl)glucosamine → 2 H+ + 2,3-Bis(3-hydroxytetradecanoyl)-beta-D-glucosaminyl 1-phosphate + UMP in the cytosol. UDP-sugar hydrolase (EC 3.6.1.54), no gene assigned.

Genes: WP_005979887.1, WP_005981649.1, WP_005983285.1, WP_005984094.1, WP_005980425.1, WP_005983146.1, WP_005983288.1, WP_005982462.1, WP_040634204.1